Ubiquinone and other terpenoid-quinone biosynthesis - Pomacea canaliculata (golden apple snail)
KEGG pathway pcan00130
Organism: Pomacea canaliculata (golden apple snail) (Eukaryotes > Animals > other Protostomes > Mollusks)
Projected from a reference pathway through KEGG orthologs, so not all of it need apply to this organism.
Class: Metabolism > Metabolism of cofactors and vitamins

[Ubiquinone biosynthesis, eukaryotes, 4-hydroxybenzoate + polyprenyl-PP => ubiquinone (module M00128, complete in this genome)]
1. 4-Hydroxybenzoate + all-trans-Polyprenyl diphosphate => 4-Hydroxy-3-polyprenylbenzoate. all-trans-Polyprenyl diphosphate + 4-Hydroxybenzoate <=> 4-Hydroxy-3-polyprenylbenzoate + Diphosphate (R05000, EC 2.5.1.39). Catalysed by 4-hydroxybenzoate polyprenyltransferase: 112572328.
2. 4-Hydroxy-3-polyprenylbenzoate => 3,4-Dihydroxy-5-polyprenylbenzoate. 4-Hydroxy-3-polyprenylbenzoate + 2 Reduced [2Fe-2S] ferredoxin + Oxygen + 2 H+ <=> 3,4-Dihydroxy-5-polyprenylbenzoate + 2 Oxidized [2Fe-2S] ferredoxin + H2O (R08770, EC 1.14.15.45). Catalysed by 4-hydroxy-3-polyprenylbenzoate 5-hydroxylase / 2-methoxy-6-polyprenylphenol 4-hydroxylase: 112570648.
3. 3,4-Dihydroxy-5-polyprenylbenzoate => 3-Methoxy-4-hydroxy-5-polyprenylbenzoate. 3,4-Dihydroxy-5-polyprenylbenzoate + S-Adenosyl-L-methionine <=> 3-Methoxy-4-hydroxy-5-polyprenylbenzoate + S-Adenosyl-L-homocysteine (R08771, EC 2.1.1.114). Catalysed by polyprenyldihydroxybenzoate methyltransferase / 3-demethylubiquinol 3-O-methyltransferase: 112566186.
4. 3-Methoxy-4-hydroxy-5-polyprenylbenzoate => 2-Polyprenyl-6-methoxyphenol. 3-Methoxy-4-hydroxy-5-polyprenylbenzoate <=> 2-Polyprenyl-6-methoxyphenol + CO2 (R08772, EC 4.1.1.130). Catalysed by 4-hydroxy-3-methoxy-5-polyprenylbenzoate decarboxylase: 112575885.
5. 2-Polyprenyl-6-methoxyphenol => 2-Methoxy-6-all-trans-polyprenyl-1,4-benzoquinol. 2-Polyprenyl-6-methoxyphenol + 2 Reduced [2Fe-2S] ferredoxin + Oxygen + 2 H+ <=> 2-Methoxy-6-all-trans-polyprenyl-1,4-benzoquinol + 2 Oxidized [2Fe-2S] ferredoxin + H2O (R13426, EC 1.14.15.46). Catalysed by 4-hydroxy-3-polyprenylbenzoate 5-hydroxylase / 2-methoxy-6-polyprenylphenol 4-hydroxylase: 112570648.
6. 2-Methoxy-6-all-trans-polyprenyl-1,4-benzoquinol => 5-Methoxy-2-methyl-3-(all-trans-polyprenyl)benzene-1,4-diol. S-Adenosyl-L-methionine + 2-Methoxy-6-all-trans-polyprenyl-1,4-benzoquinol <=> S-Adenosyl-L-homocysteine + 5-Methoxy-2-methyl-3-(all-trans-polyprenyl)benzene-1,4-diol (R09737, EC 2.1.1.201). Catalysed by 2-methoxy-6-polyprenyl-1,4-benzoquinol methylase: 112561448, 112561874.
7. 5-Methoxy-2-methyl-3-(all-trans-polyprenyl)benzene-1,4-diol <=> 2-Polyprenyl-3-methyl-6-methoxy-1,4-benzoquinone. Reaction R13456. No gene is listed for this step.
8. 2-Polyprenyl-3-methyl-6-methoxy-1,4-benzoquinone => 2-Polyprenyl-3-methyl-5-hydroxy-6-methoxy-1,4-benzoquinone. 2-Polyprenyl-3-methyl-6-methoxy-1,4-benzoquinone + NADH + Oxygen <=> 2-Polyprenyl-3-methyl-5-hydroxy-6-methoxy-1,4-benzoquinone + NAD+ + H2O (R13408, EC 1.14.13.253). Catalysed by 3-demethoxyubiquinone 3-hydroxylase (NADH): 112574402.
9. 2-Polyprenyl-3-methyl-5-hydroxy-6-methoxy-1,4-benzoquinone <=> Ubiquinone. 2-Polyprenyl-3-methyl-5-hydroxy-6-methoxy-1,4-benzoquinone + S-Adenosyl-L-methionine <=> Ubiquinone + S-Adenosyl-L-homocysteine (R08781, EC 2.1.1.64). Catalysed by polyprenyldihydroxybenzoate methyltransferase / 3-demethylubiquinol 3-O-methyltransferase: 112566186.

[Further reactions]
5-Methoxy-2-methyl-3-(all-trans-polyprenyl)benzene-1,4-diol => 3-Demethylubiquinol. 5-Methoxy-2-methyl-3-(all-trans-polyprenyl)benzene-1,4-diol + Reduced acceptor + Oxygen <=> 3-Demethylubiquinol + Acceptor + H2O (R12067, EC 1.14.99.60). Catalysed by 3-demethoxyubiquinol 3-hydroxylase: 112574402.
Phylloquinol => Vitamin K1 epoxide. Gla protein + Vitamin K1 epoxide + H2O <=> Gla protein precursor + Phylloquinol + CO2 + Oxygen (R05144, EC 4.1.1.90). Catalysed by vitamin K-dependent gamma-carboxylase: 112576487.
Vitamin K1 epoxide => Phylloquinone. Phylloquinone + Oxidized dithiothreitol + H2O <=> Vitamin K1 epoxide + Dithiothreitol (R03511, EC 1.17.4.4). Catalysed by vitamin-K-epoxide reductase (warfarin-sensitive): 112561177, 112562931.
Links 2-Polyprenyl-3-methyl-6-methoxy-1,4-benzoquinone and 2-Polyprenyl-3-methyl-5-hydroxy-6-methoxy-1,4-benzoquinone. 2-Polyprenyl-3-methyl-6-methoxy-1,4-benzoquinone + Reduced acceptor + Oxygen <=> 2-Polyprenyl-3-methyl-5-hydroxy-6-methoxy-1,4-benzoquinone + Acceptor + H2O (R08775, EC 1.14.13.-). Catalysed by 3-demethoxyubiquinol 3-hydroxylase: 112574402.
Menaquinol => 2,3-Epoxymenaquinone. 2,3-Epoxymenaquinone + Gla protein + H2O <=> Menaquinol + Gla protein precursor + CO2 + Oxygen (R09991, EC 4.1.1.90). Catalysed by vitamin K-dependent gamma-carboxylase: 112576487.
2,3-Epoxymenaquinone => Menaquinone. 2,3-Epoxymenaquinone + Dithiothreitol <=> Menaquinone + Oxidized dithiothreitol + H2O (R09992, EC 1.17.4.4). Catalysed by vitamin-K-epoxide reductase (warfarin-sensitive): 112561177, 112562931.
L-Tyrosine => 3-(4-Hydroxyphenyl)pyruvate. L-Tyrosine + 2-Oxoglutarate <=> 3-(4-Hydroxyphenyl)pyruvate + L-Glutamate (R00734, EC 2.6.1.5). Catalysed by tyrosine aminotransferase: 112576542.
3-(4-Hydroxyphenyl)pyruvate => Homogentisate. 3-(4-Hydroxyphenyl)pyruvate + Oxygen <=> Homogentisate + CO2 (R02521, EC 1.13.11.27). Catalysed by 4-hydroxyphenylpyruvate dioxygenase: 112563140.
4-Coumarate => p-Coumaroyl-CoA. ATP + 4-Coumarate + CoA <=> AMP + Diphosphate + p-Coumaroyl-CoA (R01616, EC 6.2.1.12). Catalysed by 4-coumarate--CoA ligase: 112562303, 112569953, 112564456.
2-Hexaprenyl-3-methyl-5-hydroxy-6-methoxy-1,4-benzoquinone => Ubiquinone. 2-Hexaprenyl-3-methyl-5-hydroxy-6-methoxy-1,4-benzoquinone + S-Adenosyl-L-methionine <=> Ubiquinone-6 + S-Adenosyl-L-homocysteine (R02175, EC 2.1.1.64). Catalysed by polyprenyldihydroxybenzoate methyltransferase / 3-demethylubiquinol 3-O-methyltransferase: 112566186.
S-Adenosyl-L-methionine + 3-Demethylubiquinone-9 <=> S-Adenosyl-L-homocysteine + Ubiquinone-9 (R07235, EC 2.1.1.64). Catalysed by polyprenyldihydroxybenzoate methyltransferase / 3-demethylubiquinol 3-O-methyltransferase: 112566186.
2-Polyprenyl-6-methoxyphenol + Oxygen <=> 2-Polyprenyl-6-methoxy-1,4-benzoquinone + H2O (R08773, EC 1.14.13.-). Catalysed by 4-hydroxy-3-polyprenylbenzoate 5-hydroxylase / 2-methoxy-6-polyprenylphenol 4-hydroxylase: 112570648.
2-Polyprenyl-6-methoxy-1,4-benzoquinone + S-Adenosyl-L-methionine <=> 2-Polyprenyl-3-methyl-6-methoxy-1,4-benzoquinone + S-Adenosyl-L-homocysteine (R08774). Catalysed by 2-methoxy-6-polyprenyl-1,4-benzoquinol methylase: 112561448, 112561874.

[Modules complete in this genome]
Ubiquinone biosynthesis, eukaryotes, 4-hydroxybenzoate + polyprenyl-PP => ubiquinone (M00128)
